Organism: Vanilla planifolia
Source: MapMan bin assignment (PLAZA 5.0)

Genes assigned to this bin (1):
- HPP92_016849

MapMan bin: Carbohydrate metabolism > starch metabolism > degradation > hydrolysis and phosphorolysis > plastidial glucanotransferase (DPE1)
Identifier: 3.2.3.3.3
Parent bin: Carbohydrate metabolism > starch metabolism > degradation > hydrolysis and phosphorolysis
